Fatty acid synthesis in Staphylococcus succinus subsp succinus DSM 14617
Subsystem of AGORA2 Staphylococcus succinus subsp succinus DSM 14617, a genome-scale metabolic model of Staphylococcus succinus subsp succinus DSM 14617, version 2.01. It holds 112 reactions and 19 genes.

reaction | equation | compartment | EC | gene rule | PMID
2-methylpropionyl-ACPmalonyl-[acyl-carrier-protein] C-acyltransferase (decarboxylating) | 2-methylpropionyl-ACP,isobutyryl-ACP + H+ + Malonyl-[acyl-carrier protein] -> 4-methyl-3-oxo-pentanoyl-ACP + acyl carrier protein + CO2 | cytosol | 2.3.1.41 | (AA913_RS02125 or AA913_RS09110) and (AA913_RS01970 or AA913_RS09115) | -
4-methyl-3-oxo-pentanoyl-ACPNADP+ oxidoreductase | 4-methyl-3-oxo-pentanoyl-ACP + H+ + NADPH <-> 4-methyl-3-hydroxy-pentanoyl-ACP + NADP+ | cytosol | 1.1.1.100 | AA913_RS03100 or AA913_RS12565 or AA913_RS03140 or AA913_RS10295 or AA913_RS00965 | -
3-methylbutanoyl-ACPmalonyl-[acyl-carrier-protein] C-acyltransferase (decarboxylating) | 3-methylbutanoyl-ACP,isovaleryl-ACP + H+ + Malonyl-[acyl-carrier protein] -> 5-methyl-3-oxo-hexanoyl-ACP + acyl carrier protein + CO2 | cytosol | 2.3.1.41 | (AA913_RS09115 or AA913_RS01970) and (AA913_RS09110 or AA913_RS02125) | -
5-methyl-3-oxo-hexanoyl-ACPNADP+ oxidoreductase | 5-methyl-3-oxo-hexanoyl-ACP + H+ + NADPH <-> 5-methyl-3-hydroxy-hexanoyl-ACP + NADP+ | cytosol | 1.1.1.100 | AA913_RS03140 or AA913_RS00965 or AA913_RS10295 or AA913_RS03100 or AA913_RS12565 | -
5-methyl-3-hydroxy-hexanoyl-ACP hydro-lyase | 5-methyl-3-hydroxy-hexanoyl-ACP -> 5-methyl-trans-hex-2-enoyl-ACP + H2O | cytosol | 4.2.1.59 | - | -
5-methyl-trans-hex-2-enoyl-ACPNAD+ oxidoreductase (A-specific) | 5-methyl-trans-hex-2-enoyl-ACP + H+ + NADH -> 5-methyl-hexanoyl-ACP + NAD+ | cytosol | 1.3.1.9 | AA913_RS09225 | -
5-methyl-hexanoyl-ACPmalonyl-[acyl-carrier-protein] C-acyltransferase (decarboxylating) | 5-methyl-hexanoyl-ACP + H+ + Malonyl-[acyl-carrier protein] -> 7-methyl-3-oxo-octanoyl-ACP + acyl carrier protein + CO2 | cytosol | 2.3.1.41 | (AA913_RS09115 or AA913_RS01970) and (AA913_RS09110 or AA913_RS02125) | -
7-methyl-3-oxo-octanoyl-ACPNADP+ oxidoreductase | 7-methyl-3-oxo-octanoyl-ACP + H+ + NADPH <-> 7-methyl-3-hydroxy-octanoyl-ACP + NADP+ | cytosol | 1.1.1.100 | AA913_RS03100 or AA913_RS12565 or AA913_RS10295 or AA913_RS03140 or AA913_RS00965 | -
7-methyl-3-hydroxy-octanoyl-ACP hydro-lyase | 7-methyl-3-hydroxy-octanoyl-ACP -> 7-methyl-trans-oct-2-enoyl-ACP + H2O | cytosol | 4.2.1.59 | - | -
7-methyl-trans-oct-2-enoyl-ACPNAD+ oxidoreductase (A-specific) | 7-methyl-trans-oct-2-enoyl-ACP + H+ + NADH -> 7-methyl-octanoyl-ACP + NAD+ | cytosol | 1.3.1.9 | AA913_RS09225 | -
7-methyl-octanoyl-ACPmalonyl-[acyl-carrier-protein] C-acyltransferase (decarboxylating) | 7-methyl-octanoyl-ACP + H+ + Malonyl-[acyl-carrier protein] -> 9-methyl-3-oxo-decanoyl-ACP + acyl carrier protein + CO2 | cytosol | 2.3.1.41 | (AA913_RS09110 or AA913_RS02125) and (AA913_RS09115 or AA913_RS01970) | -
9-methyl-3-oxo-decanoyl-ACPNADP+ oxidoreductase | 9-methyl-3-oxo-decanoyl-ACP + H+ + NADPH <-> 9-methyl-3-hydroxy-decanoyl-ACP + NADP+ | cytosol | 1.1.1.100 | AA913_RS03140 or AA913_RS00965 or AA913_RS10295 or AA913_RS03100 or AA913_RS12565 | -
9-methyl-3-hydroxy-decanoyl-ACP hydro-lyase | 9-methyl-3-hydroxy-decanoyl-ACP -> 9-methyl-trans-dec-2-enoyl-ACP + H2O | cytosol | 4.2.1.59 | - | -
9-methyl-trans-dec-2-enoyl-ACPNAD+ oxidoreductase (A-specific) | 9-methyl-trans-dec-2-enoyl-ACP + H+ + NADH -> 9-methyl-decanoyl-ACP + NAD+ | cytosol | 1.3.1.9 | AA913_RS09225 | -
9-methyl-decanoyl-ACPmalonyl-[acyl-carrier-protein] C-acyltransferase (decarboxylating) | 9-methyl-decanoyl-ACP + H+ + Malonyl-[acyl-carrier protein] -> 11-methyl-3-oxo-dodecanoyl-ACP + acyl carrier protein + CO2 | cytosol | 2.3.1.41 | (AA913_RS09115 or AA913_RS01970) and (AA913_RS09110 or AA913_RS02125) | -
11-methyl-3-oxo-dodecanoyl-ACPNADP+ oxidoreductase | 11-methyl-3-oxo-dodecanoyl-ACP + H+ + NADPH <-> 11-methyl-3-hydroxy-dodecanoyl-ACP + NADP+ | cytosol | 1.1.1.100 | AA913_RS03140 or AA913_RS10295 or AA913_RS00965 or AA913_RS12565 or AA913_RS03100 | -
11-methyl-3-hydroxy-dodecanoyl-ACP hydro-lyase | 11-methyl-3-hydroxy-dodecanoyl-ACP -> 11-methyl-trans-dodec-2-enoyl-ACP + H2O | cytosol | 4.2.1.59 | - | -
11-methyl-trans-dodec-2-enoyl-ACPNAD+ oxidoreductase (A-specific) | 11-methyl-trans-dodec-2-enoyl-ACP + H+ + NADH -> 11-methyl-dodecanoyl-ACP + NAD+ | cytosol | 1.3.1.9 | AA913_RS09225 | -
11-methyl-dodecanoyl-ACPmalonyl-[acyl-carrier-protein] C-acyltransferase (decarboxylating) | 11-methyl-dodecanoyl-ACP + H+ + Malonyl-[acyl-carrier protein] -> 13-methyl-3-oxo-tetra-decanoyl-ACP + acyl carrier protein + CO2 | cytosol | 2.3.1.41 | (AA913_RS02125 or AA913_RS09110) and (AA913_RS09115 or AA913_RS01970) | -
13-methyl-3-oxo-tetra-decanoyl-ACPNADP+ oxidoreductase | 13-methyl-3-oxo-tetra-decanoyl-ACP + H+ + NADPH <-> 13-methyl-3-hydroxy-tetra-decanoyl-ACP + NADP+ | cytosol | 1.1.1.100 | AA913_RS12565 or AA913_RS03100 or AA913_RS03140 or AA913_RS10295 or AA913_RS00965 | -
13-methyl-3-hydroxy-tetra-decanoyl-ACP hydro-lyase | 13-methyl-3-hydroxy-tetra-decanoyl-ACP -> 13-methyl-trans-tetra-dec-2-enoyl-ACP + H2O | cytosol | 4.2.1.59 | - | -
13-methyl-trans-tetra-dec-2-enoyl-ACPNAD+ oxidoreductase (A-specific) | 13-methyl-trans-tetra-dec-2-enoyl-ACP + H+ + NADH -> 13-methyl-tetra-decanoyl-ACP + NAD+ | cytosol | 1.3.1.9 | AA913_RS09225 | -
13-methyl-tetra-decanoyl-ACPmalonyl-[acyl-carrier-protein] C-acyltransferase (decarboxylating) | 13-methyl-tetra-decanoyl-ACP + H+ + Malonyl-[acyl-carrier protein] -> 15-methyl-3-oxo-hexa-decanoyl-ACP + acyl carrier protein + CO2 | cytosol | 2.3.1.41 | (AA913_RS09110 or AA913_RS02125) and (AA913_RS09115 or AA913_RS01970) | -
15-methyl-3-oxo-hexa-decanoyl-ACPNADP+ oxidoreductase | 15-methyl-3-oxo-hexa-decanoyl-ACP + H+ + NADPH <-> 15-methyl-3-hydroxy-hexa-decanoyl-ACP + NADP+ | cytosol | 1.1.1.100 | AA913_RS03100 or AA913_RS12565 or AA913_RS10295 or AA913_RS03140 or AA913_RS00965 | -
15-methyl-3-hydroxy-hexa-decanoyl-ACP hydro-lyase | 15-methyl-3-hydroxy-hexa-decanoyl-ACP -> 15-methyl-trans-hexa-dec-2-enoyl-ACP + H2O | cytosol | 4.2.1.59 | - | -
15-methyl-trans-hexa-dec-2-enoyl-ACPNAD+ oxidoreductase (A-specific) | 15-methyl-trans-hexa-dec-2-enoyl-ACP + H+ + NADH -> 15-methyl-hexa-decanoyl-ACP + NAD+ | cytosol | 1.3.1.9 | AA913_RS09225 | -
4-methyl-3-oxo-hexanoyl-ACPmalonyl-[acyl-carrier-protein] C-acyltransferase (decarboxylating) | 2-methylbutanoyl-ACP,2-methylbutyryl-ACP + H+ + Malonyl-[acyl-carrier protein] -> 4-methyl-3-oxo-hexanoyl-ACP + acyl carrier protein + CO2 | cytosol | 2.3.1.41 | (AA913_RS09115 or AA913_RS01970) and (AA913_RS02125 or AA913_RS09110) | -
4-methyl-3-oxo-hexanoyl-ACPNADP+ oxidoreductase | 4-methyl-3-oxo-hexanoyl-ACP + H+ + NADPH <-> 4-methyl-3-hydroxy-hexanoyl-ACP + NADP+ | cytosol | 1.1.1.100 | AA913_RS10295 or AA913_RS03140 or AA913_RS00965 or AA913_RS03100 or AA913_RS12565 | -
4-methyl-3-hydroxy-hexanoyl-ACP hydro-lyase | 4-methyl-3-hydroxy-hexanoyl-ACP -> 4-methyl-trans-hex-2-enoyl-ACP + H2O | cytosol | 4.2.1.59 | - | -
4-methyl-trans-hex-2-enoyl-ACPNAD+ oxidoreductase (A-specific) | 4-methyl-trans-hex-2-enoyl-ACP + H+ + NADH -> 4-methyl-hexanoyl-ACP + NAD+ | cytosol | 1.3.1.9 | AA913_RS09225 | -
4-methyl-hexanoyl-ACPmalonyl-[acyl-carrier-protein] C-acyltransferase (decarboxylating) | 4-methyl-hexanoyl-ACP + H+ + Malonyl-[acyl-carrier protein] -> 6-methyl-3-oxo-octanoyl-ACP + acyl carrier protein + CO2 | cytosol | 2.3.1.41 | (AA913_RS09115 or AA913_RS01970) and (AA913_RS09110 or AA913_RS02125) | -
6-methyl-3-oxo-octanoyl-ACPNADP+ oxidoreductase | 6-methyl-3-oxo-octanoyl-ACP + H+ + NADPH <-> 6-methyl-3-hydroxy-octanoyl-ACP + NADP+ | cytosol | 1.1.1.100 | AA913_RS03100 or AA913_RS12565 or AA913_RS00965 or AA913_RS03140 or AA913_RS10295 | -
6-methyl-3-hydroxy-octanoyl-ACP hydro-lyase | 6-methyl-3-hydroxy-octanoyl-ACP -> 6-methyl-trans-oct-2-enoyl-ACP + H2O | cytosol | 4.2.1.59 | - | -
6-methyl-trans-oct-2-enoyl-ACPNAD+ oxidoreductase (A-specific) | 6-methyl-trans-oct-2-enoyl-ACP + H+ + NADH -> 6-methyl-octanoyl-ACP + NAD+ | cytosol | 1.3.1.9 | AA913_RS09225 | -
6-methyl-octanoyl-ACPmalonyl-[acyl-carrier-protein] C-acyltransferase (decarboxylating) | 6-methyl-octanoyl-ACP + H+ + Malonyl-[acyl-carrier protein] -> 8-methyl-3-oxo-decanoyl-ACP + acyl carrier protein + CO2 | cytosol | 2.3.1.41 | (AA913_RS09110 or AA913_RS02125) and (AA913_RS09115 or AA913_RS01970) | -
8-methyl-3-oxo-decanoyl-ACPNADP+ oxidoreductase | 8-methyl-3-oxo-decanoyl-ACP + H+ + NADPH <-> 8-methyl-3-hydroxy-decanoyl-ACP + NADP+ | cytosol | 1.1.1.100 | AA913_RS03140 or AA913_RS00965 or AA913_RS10295 or AA913_RS12565 or AA913_RS03100 | -
8-methyl-3-hydroxy-decanoyl-ACP hydro-lyase | 8-methyl-3-hydroxy-decanoyl-ACP -> 8-methyl-trans-dec-2-enoyl-ACP + H2O | cytosol | 4.2.1.59 | - | -
8-methyl-trans-dec-2-enoyl-ACPNAD+ oxidoreductase (A-specific) | 8-methyl-trans-dec-2-enoyl-ACP + H+ + NADH -> 8-methyl-decanoyl-ACP + NAD+ | cytosol | 1.3.1.9 | AA913_RS09225 | -
8-methyl-decanoyl-ACPmalonyl-[acyl-carrier-protein] C-acyltransferase (decarboxylating) | 8-methyl-decanoyl-ACP + H+ + Malonyl-[acyl-carrier protein] -> 10-methyl-3-oxo-dodecanoyl-ACP + acyl carrier protein + CO2 | cytosol | 2.3.1.41 | (AA913_RS01970 or AA913_RS09115) and (AA913_RS09110 or AA913_RS02125) | -
10-methyl-3-oxo-dodecanoyl-ACPNADP+ oxidoreductase | 10-methyl-3-oxo-dodecanoyl-ACP + H+ + NADPH <-> 10-methyl-3-hydroxy-dodecanoyl-ACP + NADP+ | cytosol | 1.1.1.100 | AA913_RS03100 or AA913_RS12565 or AA913_RS10295 or AA913_RS03140 or AA913_RS00965 | -
10-methyl-3-hydroxy-dodecanoyl-ACP hydro-lyase | 10-methyl-3-hydroxy-dodecanoyl-ACP -> 10-methyl-trans-dodec-2-enoyl-ACP + H2O | cytosol | 4.2.1.59 | - | -
10-methyl-trans-dodec-2-enoyl-ACPNAD+ oxidoreductase (A-specific) | 10-methyl-trans-dodec-2-enoyl-ACP + H+ + NADH -> 10-methyl-dodecanoyl-ACP + NAD+ | cytosol | 1.3.1.9 | AA913_RS09225 | -
10-methyl-dodecanoyl-ACPmalonyl-[acyl-carrier-protein] C-acyltransferase (decarboxylating) | 10-methyl-dodecanoyl-ACP + H+ + Malonyl-[acyl-carrier protein] -> 12-methyl-3-oxo-tetra-decanoyl-ACP + acyl carrier protein + CO2 | cytosol | 2.3.1.41 | (AA913_RS02125 or AA913_RS09110) and (AA913_RS09115 or AA913_RS01970) | -
12-methyl-3-oxo-tetra-decanoyl-ACPNADP+ oxidoreductase | 12-methyl-3-oxo-tetra-decanoyl-ACP + H+ + NADPH <-> 12-methyl-3-hydroxy-tetra-decanoyl-ACP + NADP+ | cytosol | 1.1.1.100 | AA913_RS03100 or AA913_RS12565 or AA913_RS00965 or AA913_RS03140 or AA913_RS10295 | -
12-methyl-3-hydroxy-tetra-decanoyl-ACP hydro-lyase | 12-methyl-3-hydroxy-tetra-decanoyl-ACP -> 12-methyl-trans-tetra-dec-2-enoyl-ACP + H2O | cytosol | 4.2.1.59 | - | -
12-methyl-trans-tetra-dec-2-enoyl-ACPNAD+ oxidoreductase (A-specific) | 12-methyl-trans-tetra-dec-2-enoyl-ACP + H+ + NADH -> 12-methyl-tetra-decanoyl-ACP + NAD+ | cytosol | 1.3.1.9 | AA913_RS09225 | -
12-methyl-tetra-decanoyl-ACPmalonyl-[acyl-carrier-protein] C-acyltransferase (decarboxylating) | 12-methyl-tetra-decanoyl-ACP + H+ + Malonyl-[acyl-carrier protein] -> 14-methyl-3-oxo-hexa-decanoyl-ACP + acyl carrier protein + CO2 | cytosol | 2.3.1.41 | (AA913_RS02125 or AA913_RS09110) and (AA913_RS09115 or AA913_RS01970) | -
14-methyl-3-oxo-hexa-decanoyl-ACPNADP+ oxidoreductase | 14-methyl-3-oxo-hexa-decanoyl-ACP + H+ + NADPH <-> 14-methyl-3-hydroxy-hexa-decanoyl-ACP + NADP+ | cytosol | 1.1.1.100 | AA913_RS03100 or AA913_RS12565 or AA913_RS03140 or AA913_RS00965 or AA913_RS10295 | -
14-methyl-3-hydroxy-hexa-decanoyl-ACP hydro-lyase | 14-methyl-3-hydroxy-hexa-decanoyl-ACP -> 14-methyl-trans-hexa-dec-2-enoyl-ACP + H2O | cytosol | 4.2.1.59 | - | -
14-methyl-trans-hexa-dec-2-enoyl-ACPNAD+ oxidoreductase (A-specific) | 14-methyl-trans-hexa-dec-2-enoyl-ACP + H+ + NADH -> 14-methyl-hexa-decanoyl-ACP + NAD+ | cytosol | 1.3.1.9 | AA913_RS09225 | -
enoyl-[acyl-carrier-protein] reductase (NADH) (n-C10:0) | H+ + NADH + trans-Dec-2-enoyl-[acyl-carrier protein] -> Decanoyl-ACP (n-C10:0ACP) + NAD+ | cytosol | 1.3.1.9 | AA913_RS09225 | -
3-oxoacyl-[acyl-carrier-protein] synthase (n-C12:0) | Decanoyl-ACP (n-C10:0ACP) + H+ + Malonyl-[acyl-carrier protein] -> 3-Oxododecanoyl-[acyl-carrier protein] + acyl carrier protein + CO2 | cytosol | 2.3.1.41 | (AA913_RS01970 or AA913_RS09115) and (AA913_RS02125 or AA913_RS09110) | -
3-oxoacyl-[acyl-carrier-protein] reductase (n-C12:0) | 3-Oxododecanoyl-[acyl-carrier protein] + H+ + NADPH <-> (R)-3-Hydroxydodecanoyl-[acyl-carrier protein] + NADP+ | cytosol | 1.1.1.100 | AA913_RS10295 or AA913_RS03140 or AA913_RS00965 or AA913_RS03100 or AA913_RS12565 | -
10-methyl-trans-undec-2-enoyl-ACPNAD+ oxidoreductase (A-specific) | 10-methyl-trans-undec-2-enoyl-ACP + H+ + NADH -> 10-methyl-undecanoyl-ACP + NAD+ | cytosol | 1.3.1.9 | AA913_RS09225 | -
10-methyl-undecanoyl-ACPmalonyl-[acyl-carrier-protein] C-acyltransferase (decarboxylating) | 10-methyl-undecanoyl-ACP + H+ + Malonyl-[acyl-carrier protein] -> 12-methyl-3-oxo-tridecanoyl-ACP + acyl carrier protein + CO2 | cytosol | 2.3.1.41 | (AA913_RS09115 or AA913_RS01970) and (AA913_RS09110 or AA913_RS02125) | -
12-methyl-3-oxo-tridecanoyl-ACPNADP+ oxidoreductase | 12-methyl-3-oxo-tridecanoyl-ACP + H+ + NADPH <-> 12-methyl-3-hydroxy-tridecanoyl-ACP + NADP+ | cytosol | 1.1.1.100 | AA913_RS03100 or AA913_RS12565 or AA913_RS00965 or AA913_RS03140 or AA913_RS10295 | -
enoyl-[acyl-carrier-protein] reductase (NADH) (n-C12:0) | H+ + NADH + trans-Dodec-2-enoyl-[acyl-carrier protein] -> Dodecanoyl-ACP (n-C12:0ACP) + NAD+ | cytosol | 1.3.1.9 | AA913_RS09225 | -
3-oxoacyl-[acyl-carrier-protein] synthase (n-C14:0) | Dodecanoyl-ACP (n-C12:0ACP) + H+ + Malonyl-[acyl-carrier protein] -> 3-Oxotetradecanoyl-[acyl-carrier protein] + acyl carrier protein + CO2 | cytosol | 2.3.1.41 | (AA913_RS09110 or AA913_RS02125) and (AA913_RS09115 or AA913_RS01970) | -
3-oxoacyl-[acyl-carrier-protein] reductase (n-C14:0) | 3-Oxotetradecanoyl-[acyl-carrier protein] + H+ + NADPH <-> (R)-3-Hydroxytetradecanoyl-[acyl-carrier protein] + NADP+ | cytosol | 1.1.1.100 | AA913_RS03100 or AA913_RS12565 or AA913_RS00965 or AA913_RS03140 or AA913_RS10295 | -
12-methyl-trans-tridec-2-enoyl-ACPNAD+ oxidoreductase (A-specific) | 12-methyl-trans-tridec-2-enoyl-ACP + H+ + NADH -> 12-methyl-tridecanoyl-ACP + NAD+ | cytosol | 1.3.1.9 | AA913_RS09225 | -
12-methyl-tridecanoyl-ACPmalonyl-[acyl-carrier-protein] C-acyltransferase (decarboxylating) | 12-methyl-tridecanoyl-ACP + H+ + Malonyl-[acyl-carrier protein] -> 14-methyl-3-oxo-pentadecanoyl-ACP + acyl carrier protein + CO2 | cytosol | 2.3.1.41 | (AA913_RS09110 or AA913_RS02125) and (AA913_RS09115 or AA913_RS01970) | -
14-methyl-3-oxo-pentadecanoyl-ACPNADP+ oxidoreductase | 14-methyl-3-oxo-pentadecanoyl-ACP + H+ + NADPH <-> 14-methyl-3-hydroxy-pentadecanoyl-ACP + NADP+ | cytosol | 1.1.1.100 | AA913_RS03100 or AA913_RS12565 or AA913_RS00965 or AA913_RS03140 or AA913_RS10295 | -
enoyl-[acyl-carrier-protein] reductase (NADH) (n-C14:0) | H+ + NADH + trans-Tetradec-2-enoyl-[acyl-carrier protein] -> Myristoyl-ACP (n-C14:0ACP) + NAD+ | cytosol | 1.3.1.9 | AA913_RS09225 | -
3-oxoacyl-[acyl-carrier-protein] synthase (n-C16:0) | H+ + Malonyl-[acyl-carrier protein] + Myristoyl-ACP (n-C14:0ACP) -> 3-Oxohexadecanoyl-[acyl-carrier protein] + acyl carrier protein + CO2 | cytosol | 2.3.1.41 | (AA913_RS09110 or AA913_RS02125) and (AA913_RS01970 or AA913_RS09115) | -
3-oxoacyl-[acyl-carrier-protein] reductase (n-C16:0) | 3-Oxohexadecanoyl-[acyl-carrier protein] + H+ + NADPH <-> R-3-hydroxypalmitoyl-[acyl-carrier protein] + NADP+ | cytosol | 1.1.1.100 | AA913_RS03140 or AA913_RS10295 or AA913_RS00965 or AA913_RS03100 or AA913_RS12565 | -
14-methyl-trans-pentadec-2-enoyl-ACPNAD+ oxidoreductase (A-specific) | 14-methyl-trans-pentadec-2-enoyl-ACP + H+ + NADH -> 14-methyl-pentadecanoyl-ACP + NAD+ | cytosol | 1.3.1.9 | AA913_RS09225 | -
enoyl-[acyl-carrier-protein] reductase (NADH) (n-C16:0) | H+ + NADH + trans-Hexadec-2-enoyl-[acyl-carrier protein] -> NAD+ + Palmitoyl-ACP (n-C16:0ACP) | cytosol | 1.3.1.9 | AA913_RS09225 | -
3-oxoacyl-[acyl-carrier-protein] synthase (n-C18:0) | H+ + Malonyl-[acyl-carrier protein] + Palmitoyl-ACP (n-C16:0ACP) -> 3-Oxooctadecanoyl-[acyl-carrier protein] + acyl carrier protein + CO2 | cytosol | 2.3.1.41 | (AA913_RS09115 or AA913_RS01970) and (AA913_RS02125 or AA913_RS09110) | -
3-oxoacyl-[acyl-carrier-protein] reductase (n-C18:0) | 3-Oxooctadecanoyl-[acyl-carrier protein] + H+ + NADPH <-> (R)-3-Hydroxyoctadecanoyl-[acyl-carrier protein] + NADP+ | cytosol | 1.1.1.100 | AA913_RS03100 or AA913_RS12565 or AA913_RS03140 or AA913_RS10295 or AA913_RS00965 | -
enoyl-[acyl-carrier-protein] reductase (NADH) (n-C18:0) | H+ + NADH + trans-octadec-2-enoyl-[acyl-carrier protein] -> NAD+ + Octadecanoyl-ACP (n-C18:0ACP) | cytosol | 1.3.1.9 | AA913_RS09225 | -
enoyl-[acyl-carrier-protein] reductase (NADH) (n-C4:0) | But-2-enoyl-[acyl-carrier protein] + H+ + NADH -> Butyryl-ACP (n-C4:0ACP) + NAD+ | cytosol | 1.3.1.9 | AA913_RS09225 | -
3-oxoacyl-[acyl-carrier-protein] synthase (n-C6:0) | Butyryl-ACP (n-C4:0ACP) + H+ + Malonyl-[acyl-carrier protein] -> 3-Oxohexanoyl-[acyl-carrier protein] + acyl carrier protein + CO2 | cytosol | 2.3.1.41 | (AA913_RS02125 or AA913_RS09110) and (AA913_RS01970 or AA913_RS09115) | -
3-oxoacyl-[acyl-carrier-protein] reductase (n-C6:0) | 3-Oxohexanoyl-[acyl-carrier protein] + H+ + NADPH <-> (R)-3-Hydroxyhexanoyl-[acyl-carrier protein] + NADP+ | cytosol | 1.1.1.100 | AA913_RS00965 or AA913_RS03140 or AA913_RS10295 or AA913_RS12565 or AA913_RS03100 | -
4-methyl-trans-pent-2-enoyl-ACPNAD+ oxidoreductase (A-specific) | 4-methyl-trans-pent-2-enoyl-ACP + H+ + NADH -> 4-methyl-pentanoyl-ACP + NAD+ | cytosol | 1.3.1.9 | AA913_RS09225 | -
4-methyl-pentanoyl-ACPmalonyl-[acyl-carrier-protein] C-acyltransferase (decarboxylating) | 4-methyl-pentanoyl-ACP + H+ + Malonyl-[acyl-carrier protein] -> 6-methyl-3-oxo-heptanoyl-ACP + acyl carrier protein + CO2 | cytosol | 2.3.1.41 | (AA913_RS01970 or AA913_RS09115) and (AA913_RS02125 or AA913_RS09110) | -
6-methyl-3-oxo-heptanoyl-ACPNADP+ oxidoreductase | 6-methyl-3-oxo-heptanoyl-ACP + H+ + NADPH <-> 6-methyl-3-hydroxy-heptanoyl-ACP + NADP+ | cytosol | 1.1.1.100 | AA913_RS03140 or AA913_RS00965 or AA913_RS10295 or AA913_RS03100 or AA913_RS12565 | -
enoyl-[acyl-carrier-protein] reductase (NADH) (n-C6:0) | H+ + NADH + trans-Hex-2-enoyl-[acyl-carrier protein] -> Hexanoyl-ACP (n-C6:0ACP) + NAD+ | cytosol | 1.3.1.9 | AA913_RS09225 | -
3-oxoacyl-[acyl-carrier-protein] synthase (n-C8:0) | H+ + Hexanoyl-ACP (n-C6:0ACP) + Malonyl-[acyl-carrier protein] -> 3-Oxooctanoyl-[acyl-carrier protein] + acyl carrier protein + CO2 | cytosol | 2.3.1.41 | (AA913_RS09110 or AA913_RS02125) and (AA913_RS09115 or AA913_RS01970) | -
3-oxoacyl-[acyl-carrier-protein] reductase (n-C8:0) | 3-Oxooctanoyl-[acyl-carrier protein] + H+ + NADPH <-> (R)-3-Hydroxyoctanoyl-[acyl-carrier protein] + NADP+ | cytosol | 1.1.1.100 | AA913_RS12565 or AA913_RS03100 or AA913_RS00965 or AA913_RS03140 or AA913_RS10295 | -
6-methyl-trans-hept-2-enoyl-ACPNAD+ oxidoreductase (A-specific) | 6-methyl-trans-hept-2-enoyl-ACP + H+ + NADH -> 6-methyl-heptanoyl-ACP + NAD+ | cytosol | 1.3.1.9 | AA913_RS09225 | -
6-methyl-heptanoyl-ACPmalonyl-[acyl-carrier-protein] C-acyltransferase (decarboxylating) | 6-methyl-heptanoyl-ACP + H+ + Malonyl-[acyl-carrier protein] -> 8-methyl-3-oxo-nonanoyl-ACP + acyl carrier protein + CO2 | cytosol | 2.3.1.41 | (AA913_RS01970 or AA913_RS09115) and (AA913_RS02125 or AA913_RS09110) | -
8-methyl-3-oxo-nonanoyl-ACPNADP+ oxidoreductase | 8-methyl-3-oxo-nonanoyl-ACP + H+ + NADPH <-> 8-methyl-3-hydroxy-nonanoyl-ACP + NADP+ | cytosol | 1.1.1.100 | AA913_RS00965 or AA913_RS03140 or AA913_RS10295 or AA913_RS03100 or AA913_RS12565 | -
enoyl-[acyl-carrier-protein] reductase (NADH) (n-C8:0) | H+ + NADH + trans-Oct-2-enoyl-[acyl-carrier protein] -> NAD+ + Octanoyl-ACP (n-C8:0ACP) | cytosol | 1.3.1.9 | AA913_RS09225 | -
3-oxoacyl-[acyl-carrier-protein] synthase (n-C10:0) | H+ + Malonyl-[acyl-carrier protein] + Octanoyl-ACP (n-C8:0ACP) -> 3-Oxodecanoyl-[acyl-carrier protein] + acyl carrier protein + CO2 | cytosol | 2.3.1.41 | (AA913_RS02125 or AA913_RS09110) and (AA913_RS01970 or AA913_RS09115) | -
3-oxoacyl-[acyl-carrier-protein] reductase (n-C10:0) | 3-Oxodecanoyl-[acyl-carrier protein] + H+ + NADPH <-> (R)-3-Hydroxydecanoyl-[acyl-carrier protein] + NADP+ | cytosol | 1.1.1.100 | AA913_RS03100 or AA913_RS12565 or AA913_RS00965 or AA913_RS03140 or AA913_RS10295 | -
8-methyl-trans-non-2-enoyl-ACPNAD+ oxidoreductase (A-specific) | 8-methyl-trans-non-2-enoyl-ACP + H+ + NADH -> 8-methyl-nonanoyl-ACP + NAD+ | cytosol | 1.3.1.9 | AA913_RS09225 | -
8-methyl-nonanoyl-ACPmalonyl-[acyl-carrier-protein] C-acyltransferase (decarboxylating) | 8-methyl-nonanoyl-ACP + H+ + Malonyl-[acyl-carrier protein] -> 10-methyl-3-oxo-undecanoyl-ACP + acyl carrier protein + CO2 | cytosol | 2.3.1.41 | (AA913_RS09110 or AA913_RS02125) and (AA913_RS09115 or AA913_RS01970) | -
10-methyl-3-oxo-undecanoyl-ACPNADP+ oxidoreductase | 10-methyl-3-oxo-undecanoyl-ACP + H+ + NADPH <-> 10-methyl-3-hydroxy-undecanoyl-ACP + NADP+ | cytosol | 1.1.1.100 | AA913_RS10295 or AA913_RS03140 or AA913_RS00965 or AA913_RS03100 or AA913_RS12565 | -
3-hydroxyacyl-CoA ((R)-3-hydroxybutanoyl-CoA) | (R)-3-hydroxybutanoyl-CoA(4-) <-> crotonoyl-CoA(4-) + H2O | cytosol | 4.2.1.55 | AA913_RS01215 | -
2-Methylprop-2-enoyl-CoA (2-Methylbut-2-enoyl-CoA) | 2-methylcrotonoyl-CoA(4-) + H2O <-> (2S,3S)-3-hydroxy-2-methylbutanoyl-CoA(4-) | cytosol | 4.2.1.17 | AA913_RS07090 | -
3-hydroxyacyl-CoA dehydrogenase (2-Methylacetoacetyl-CoA) | (2S,3S)-3-hydroxy-2-methylbutanoyl-CoA(4-) + NAD+ <-> 2-methylacetoacetyl-CoA(4-) + H+ + NADH | cytosol | 1.1.1.35 | (AA913_RS07090 or AA913_RS04205 or AA913_RS00785 or AA913_RS01220) and AA913_RS07090 | -
Fatty-Acid- Coenzyme A Ligase (Tetradecanoate) | ATP + CoA + tetradecanoate (n-C14:0) -> AMP + Diphosphate + Tetradecanoyl-CoA (n-C14:0CoA) | cytosol | 6.2.1.3 | AA913_RS10490 or AA913_RS06790 or AA913_RS11190 or AA913_RS07100 | -
C160 Fatty Acid Activation | ATP + CoA + Hexadecanoate (n-C16:0) -> AMP + Palmitoyl-CoA (n-C16:0CoA) + Diphosphate | cytosol | 6.2.1.3 | AA913_RS07100 or AA913_RS11190 or AA913_RS06790 or AA913_RS10490 | -
Fatty-Acid- Coenzyme A Ligase (Hexadecenoate) | ATP + CoA + Hexadecenoate (n-C16:1) <-> AMP + Hexadecenoyl-CoA (n-C16:1CoA) + Diphosphate | cytosol | - | AA913_RS06790 or AA913_RS11190 or AA913_RS07100 or AA913_RS10490 | -
C180 Fatty Acid Activation | ATP + CoA + octadecanoate (n-C18:0) -> AMP + Diphosphate + Stearoyl-CoA (n-C18:0CoA) | cytosol | 6.2.1.3 | AA913_RS06790 or AA913_RS11190 or AA913_RS07100 or AA913_RS10490 | -
C181 Fatty Acid Activation | ATP + CoA + octadecenoate (n-C18:1) -> AMP + Octadecenoyl-CoA (n-C18:1CoA) + Diphosphate | cytosol | 6.2.1.3 | AA913_RS11190 or AA913_RS07100 or AA913_RS06790 or AA913_RS10490 | -
fatty-acid--CoA ligase (ANTEISO15) | ATP + CoA + Fatty acid (Anteiso-C15:0) <-> fa4coa,Anteiso-C15:0 CoA Anteisopentadecanoyl-CoA + AMP + Diphosphate | cytosol | 6.2.1.3 | AA913_RS10490 or AA913_RS11190 or AA913_RS07100 or AA913_RS06790 | -
fatty-acid--CoA ligase (ANTEISO17) | ATP + CoA + Fatty acid (Anteiso-C17:0) <-> fa12coa,Anteiso-C17:0 CoA Anteisoheptadecanoyl-CoA + AMP + Diphosphate | cytosol | 6.2.1.3 | AA913_RS11190 or AA913_RS07100 or AA913_RS06790 or AA913_RS10490 | -
fatty-acid--CoA ligase (ISO14) | ATP + CoA + Fatty acid (Iso-C14:0) <-> AMP + fa1coa,Iso-C14:0 CoA Isotetradecanoyl-CoA + Diphosphate | cytosol | 6.2.1.3 | AA913_RS10490 or AA913_RS11190 or AA913_RS07100 or AA913_RS06790 | -
fatty-acid--CoA ligase (ISO15) | ATP + CoA + Fatty acid (Iso-C15:0) <-> AMP + fa3coa,Iso-C15:0 CoA Isopentadecanoyl-CoA + Diphosphate | cytosol | 6.2.1.3 | AA913_RS06790 or AA913_RS07100 or AA913_RS11190 or AA913_RS10490 | -
fatty-acid--CoA ligase (ISO16) | ATP + CoA + Fatty acid (iso-C16:0) <-> AMP + fa6coa,Iso-C16:0 CoA Isohexadecanoyl-CoA + Diphosphate | cytosol | 6.2.1.3 | AA913_RS06790 or AA913_RS07100 or AA913_RS11190 or AA913_RS10490 | -
fatty-acid--CoA ligase (ISO17) | ATP + CoA + Fatty acid (Iso-C17:0) <-> AMP + fa11coa, Iso-C17:0 CoA Isoheptadecanoyl-CoA + Diphosphate | cytosol | 6.2.1.3 | AA913_RS11190 or AA913_RS07100 or AA913_RS06790 or AA913_RS10490 | -
3-hydroxyacyl-CoA dehydrogenase (acetoacetyl-CoA) | Acetoacetyl-CoA + H+ + NADH <-> (S)-3-hydroxybutanoyl-CoA(4-) + NAD+ | cytosol | 1.1.1.35 | (AA913_RS01220 or AA913_RS00785 or AA913_RS04205 or AA913_RS07090) and AA913_RS07090 | -
3-hydroxyacyl-CoA dehydrogenase (3-oxohexanoyl-CoA) | 3-Oxohexanoyl-CoA + H+ + NADH <-> (S)-3-Hydroxyhexanoyl-CoA + NAD+ | cytosol | 1.1.1.35 | AA913_RS07090 and (AA913_RS07090 or AA913_RS01220 or AA913_RS00785 or AA913_RS04205) | -
3-hydroxyacyl-CoA dehydrogenase (3-oxooctanoyl-CoA) | 3-Oxooctanoyl-CoA + H+ + NADH <-> (S)-3-Hydroxyoctanoyl-CoA + NAD+ | cytosol | 1.1.1.35 | (AA913_RS07090 or AA913_RS04205 or AA913_RS00785 or AA913_RS01220) and AA913_RS07090 | -
3-hydroxyacyl-CoA dehydrogenase (3-oxodecanoyl-CoA) | 3-Oxodecanoyl-CoA + H+ + NADH <-> (S)-3-Hydroxydecanoyl-CoA + NAD+ | cytosol | 1.1.1.35 | AA913_RS07090 and (AA913_RS07090 or AA913_RS00785 or AA913_RS01220 or AA913_RS04205) | -
3-hydroxyacyl-CoA dehydrogenase (3-oxododecanoyl-CoA) | 3-Oxododecanoyl-CoA + H+ + NADH <-> (S)-3-Hydroxydodecanoyl-CoA + NAD+ | cytosol | 1.1.1.35 | (AA913_RS07090 or AA913_RS04205 or AA913_RS01220 or AA913_RS00785) and AA913_RS07090 | -
3-hydroxyacyl-CoA dehydrogenase (3-oxotetradecanoyl-CoA) | 3-Oxotetradecanoyl-CoA + H+ + NADH <-> (S)-3-Hydroxytetradecanoyl-CoA + NAD+ | cytosol | 1.1.1.35 | (AA913_RS07090 or AA913_RS01220 or AA913_RS00785 or AA913_RS04205) and AA913_RS07090 | -
3-hydroxyacyl-CoA dehydrogenase (3-oxohexadecanoyl-CoA) | 3-oxopalmitoyl-CoA(4-) + H+ + NADH <-> (S)-3-Hydroxyhexadecanoyl-CoA + NAD+ | cytosol | 1.1.1.35 | AA913_RS07090 and (AA913_RS04205 or AA913_RS01220 or AA913_RS00785 or AA913_RS07090) | -
3-hydroxyadipyl-CoA dehydrogenase (NADH) | (3S)-3-Hydroxyadipyl-CoA + NAD+ -> H+ + NADH + 3-Oxoadipyl-CoA | cytosol | 1.1.1.35 | AA913_RS07090 and (AA913_RS00785 or AA913_RS01220 or AA913_RS04205 or AA913_RS07090) | -
beta-ketoacyl-ACP synthase | Acetyl-ACP + H+ + Malonyl-[acyl-carrier protein] -> acyl carrier protein + Acetoacetyl-ACP + CO2 | cytosol | 2.3.1.41 | (AA913_RS01970 or AA913_RS09115) and (AA913_RS09110 or AA913_RS02125) | -
3-oxoacyl-[acyl-carrier-protein] reductase (n-C4:0) | Acetoacetyl-ACP + H+ + NADPH <-> (3R)-3-Hydroxyacyl-[acyl-carrier protein] + NADP+ | cytosol | 1.1.1.100 | AA913_RS03100 or AA913_RS12565 or AA913_RS03140 or AA913_RS10295 or AA913_RS00965 | -